# Cagra.0380s0028 targets

Organism: Capsella grandiflora
Source: PlantRegMap
Method: promoter motif matches that lie in conserved elements or pass the FunTFBS conservation filter

Targets with a functional binding site (FunTFBS) (189):
Cagra.0402s0057 Cagra.2231s0013 Cagra.0056s0004 Cagra.1097s0009 Cagra.0578s0036 Cagra.1561s0004 Cagra.0402s0035 Cagra.1013s0020 Cagra.3744s0004 Cagra.0666s0039 Cagra.15158s0004 Cagra.0239s0011 Cagra.1427s0006 Cagra.0228s0051 Cagra.2240s0028 Cagra.11598s0005 Cagra.0342s0023 Cagra.1062s0035 Cagra.1301s0013 Cagra.0891s0043 Cagra.0736s0029 Cagra.9217s0025 Cagra.0248s0027 Cagra.6624s0042 Cagra.0380s0041
Cagra.3519s0009 Cagra.1508s0052 Cagra.12076s0008 Cagra.9729s0001 Cagra.5249s0001 Cagra.0086s0015 Cagra.0684s0020 Cagra.15036s0029 Cagra.0483s0059 Cagra.1961s0053 Cagra.1535s0009 Cagra.0612s0095 Cagra.0612s0063 Cagra.1671s0210 Cagra.1336s0013 Cagra.0134s0010 Cagra.10840s0013 Cagra.1742s0024 Cagra.3474s0005 Cagra.0410s0013 Cagra.4395s0201 Cagra.6777s0015 Cagra.1561s0016 Cagra.6845s0064 Cagra.3055s0010
Cagra.6845s0009 Cagra.2991s0010 Cagra.5954s0005 Cagra.4190s0003 Cagra.1013s0021 Cagra.2991s0028 Cagra.1211s0001 Cagra.3519s0010 Cagra.0568s0107 Cagra.1317s0019 Cagra.6160s0010 Cagra.0027s0015 Cagra.1595s0029 Cagra.0483s0058 Cagra.2864s0007 Cagra.1361s0047 Cagra.2098s0070 Cagra.1317s0056 Cagra.1085s0065 Cagra.2238s0008 Cagra.0096s0068 Cagra.4610s0001 Cagra.0050s0017 Cagra.6011s0025 Cagra.0686s0004
Cagra.3631s0017 Cagra.2438s0025 Cagra.11315s0002 Cagra.1671s0042 Cagra.7654s0007 Cagra.1725s0096 Cagra.1125s0012 Cagra.0612s0073 Cagra.0824s0055 Cagra.0154s0027 Cagra.4190s0002 Cagra.4824s0003 Cagra.12978s0004 Cagra.1961s0032 Cagra.4031s0045 Cagra.0239s0026 Cagra.5557s0006 Cagra.1194s0065 Cagra.0056s0003 Cagra.0736s0041 Cagra.0891s0042 Cagra.15036s0028 Cagra.4395s0165 Cagra.3126s0013 Cagra.7623s0001
Cagra.23907s0009 Cagra.2098s0071 Cagra.0026s0004 Cagra.8563s0005 Cagra.0301s0014 Cagra.2236s0028 Cagra.1361s0032 Cagra.12428s0011 Cagra.0133s0036 Cagra.4909s0047 Cagra.4138s0028 Cagra.3527s0012 Cagra.3527s0017 Cagra.0925s0053 Cagra.4553s0015 Cagra.5414s0004 Cagra.2519s0030 Cagra.4354s0027 Cagra.0578s0002 Cagra.1725s0039 Cagra.3598s0009 Cagra.0380s0016 Cagra.1561s0003 Cagra.2515s0047 Cagra.4395s0214
Cagra.5494s0004 Cagra.0380s0017 Cagra.1317s0071 Cagra.6624s0041 Cagra.0007s0005 Cagra.13025s0009 Cagra.0888s0012 Cagra.6745s0005 Cagra.1961s0082 Cagra.0402s0058 Cagra.1226s0086 Cagra.0568s0090 Cagra.0578s0081 Cagra.0086s0006 Cagra.10399s0005 Cagra.2991s0029 Cagra.1961s0079 Cagra.1822s0062 Cagra.2564s0002 Cagra.0427s0005 Cagra.1772s0025 Cagra.1189s0025 Cagra.6624s0028 Cagra.0807s0002 Cagra.3356s0064
Cagra.0027s0006 Cagra.2350s0102 Cagra.1508s0051 Cagra.1671s0337 Cagra.1671s0292 Cagra.3568s0001 Cagra.1757s0009 Cagra.9536s0013 Cagra.4894s0002 Cagra.0026s0031 Cagra.3807s0003 Cagra.9217s0029 Cagra.4909s0043 Cagra.0133s0048 Cagra.2420s0016 Cagra.0844s0040 Cagra.6845s0035 Cagra.1681s0005 Cagra.0239s0010 Cagra.2021s0006 Cagra.1961s0083 Cagra.0578s0037 Cagra.3373s0050 Cagra.0799s0109 Cagra.2243s0007
Cagra.2848s0017 Cagra.0050s0105 Cagra.2231s0011 Cagra.3745s0018 Cagra.0926s0045 Cagra.3364s0003 Cagra.1361s0033 Cagra.0248s0044 Cagra.0562s0042 Cagra.2093s0006 Cagra.1562s0006 Cagra.1398s0034 Cagra.10427s0030 Cagra.6745s0002

Targets with a motif in a conserved element (295):
Cagra.0001s0004, Cagra.0007s0006, Cagra.0007s0070, Cagra.0007s0071, Cagra.0026s0007, Cagra.0050s0021, Cagra.0050s0022, Cagra.0050s0124, Cagra.0050s0125, Cagra.0053s0007, Cagra.0053s0008, Cagra.0062s0036, Cagra.0084s0071, Cagra.0084s0072, Cagra.0084s0073, Cagra.0096s0089, Cagra.0096s0090, Cagra.0104s0026, Cagra.0114s0056, Cagra.0133s0029, Cagra.0202s0039, Cagra.0205s0001, Cagra.0205s0002, Cagra.0216s0004, Cagra.0239s0021,
Cagra.0239s0022, Cagra.0255s0016, Cagra.0277s0019, Cagra.0277s0027, Cagra.0316s0030, Cagra.0316s0041, Cagra.0334s0026, Cagra.0334s0027, Cagra.0345s0002, Cagra.0380s0018, Cagra.0430s0030, Cagra.0430s0054, Cagra.0430s0055, Cagra.0434s0037, Cagra.0448s0005, Cagra.0448s0006, Cagra.0448s0032, Cagra.0450s0029, Cagra.0456s0004, Cagra.0483s0022, Cagra.0483s0070, Cagra.0483s0087, Cagra.0487s0021, Cagra.0503s0010, Cagra.0537s0008,
Cagra.0551s0031, Cagra.0551s0032, Cagra.0558s0013, Cagra.0562s0044, Cagra.0566s0004, Cagra.0568s0151, Cagra.0568s0214, Cagra.0578s0024, Cagra.0596s0016, Cagra.0605s0043, Cagra.0605s0044, Cagra.0612s0022, Cagra.0612s0060, Cagra.0643s0003, Cagra.0650s0005, Cagra.0664s0041, Cagra.0701s0012, Cagra.0701s0013, Cagra.0701s0028, Cagra.0716s0008, Cagra.0716s0032, Cagra.0716s0062, Cagra.0716s0090, Cagra.0736s0009, Cagra.0753s0022,
Cagra.0753s0041, Cagra.0769s0005, Cagra.0799s0026, Cagra.0799s0094, Cagra.0802s0005, Cagra.0807s0027, Cagra.0824s0001, Cagra.0824s0002, Cagra.0834s0058, Cagra.0844s0047, Cagra.0876s0010, Cagra.0878s0014, Cagra.0887s0011, Cagra.0887s0012, Cagra.0891s0002, Cagra.0891s0011, Cagra.0891s0038, Cagra.0891s0039, Cagra.0891s0057, Cagra.0897s0079, Cagra.0917s0024, Cagra.0925s0072, Cagra.0926s0004, Cagra.0926s0041, Cagra.0926s0063,
Cagra.0926s0109, Cagra.0932s0006, Cagra.0993s0039, Cagra.0993s0079, Cagra.0993s0105, Cagra.1013s0049, Cagra.10175s0002, Cagra.1022s0003, Cagra.1036s0033, Cagra.1043s0001, Cagra.1043s0002, Cagra.1043s0042, Cagra.1080s0007, Cagra.1080s0020, Cagra.1085s0031, Cagra.1085s0045, Cagra.1111s0012, Cagra.1113s0003, Cagra.1131s0012, Cagra.1157s0023, Cagra.1194s0046, Cagra.1201s0003, Cagra.1216s0011, Cagra.1220s0006, Cagra.1225s0014,
Cagra.1225s0025, Cagra.1225s0116, Cagra.1226s0076, Cagra.1232s0006, Cagra.12428s0009, Cagra.12963s0007, Cagra.1310s0011, Cagra.1317s0066, Cagra.1329s0008, Cagra.1336s0022, Cagra.1336s0025, Cagra.1361s0016, Cagra.1361s0045, Cagra.1365s0010, Cagra.1365s0011, Cagra.1365s0073, Cagra.1372s0018, Cagra.1383s0018, Cagra.1383s0019, Cagra.1398s0029, Cagra.1399s0003, Cagra.1399s0004, Cagra.14108s0003, Cagra.1415s0013, Cagra.15018s0003,
Cagra.15036s0053, Cagra.1504s0030, Cagra.1508s0071, Cagra.1562s0012, Cagra.1569s0006, Cagra.1597s0003, Cagra.1597s0016, Cagra.16178s0002, Cagra.1642s0054, Cagra.1655s0028, Cagra.1655s0056, Cagra.16662s0003, Cagra.1671s0025, Cagra.1671s0075, Cagra.1671s0087, Cagra.1671s0282, Cagra.1671s0314, Cagra.1671s0341, Cagra.1671s0394, Cagra.16943s0001, Cagra.1695s0024, Cagra.17186s0002, Cagra.1718s0003, Cagra.1718s0010, Cagra.1718s0011,
Cagra.1725s0037, Cagra.1744s0020, Cagra.1777s0002, Cagra.1777s0010, Cagra.1787s0006, Cagra.18121s0013, Cagra.1822s0018, Cagra.1822s0022, Cagra.1822s0089, Cagra.18315s0006, Cagra.1889s0012, Cagra.1889s0013, Cagra.1961s0001, Cagra.1961s0039, Cagra.1961s0066, Cagra.1968s0051, Cagra.1968s0091, Cagra.1968s0112, Cagra.1981s0026, Cagra.19940s0002, Cagra.2007s0041, Cagra.20893s0007, Cagra.20893s0008, Cagra.2098s0009, Cagra.2098s0053,
Cagra.2098s0054, Cagra.2098s0056, Cagra.2098s0069, Cagra.21096s0002, Cagra.2117s0065, Cagra.2179s0016, Cagra.2179s0034, Cagra.2236s0045, Cagra.2240s0034, Cagra.22718s0003, Cagra.2306s0015, Cagra.2306s0023, Cagra.24049s0002, Cagra.2494s0006, Cagra.2494s0015, Cagra.2515s0056, Cagra.2515s0057, Cagra.2519s0049, Cagra.2622s0001, Cagra.2622s0026, Cagra.2622s0038, Cagra.2625s0023, Cagra.2625s0028, Cagra.2636s0018, Cagra.2637s0004,
Cagra.2692s0019, Cagra.2692s0033, Cagra.2767s0008, Cagra.2848s0041, Cagra.2848s0042, Cagra.2849s0011, Cagra.2849s0012, Cagra.2925s0002, Cagra.2961s0034, Cagra.3126s0019, Cagra.3343s0005, Cagra.3346s0013, Cagra.3356s0046, Cagra.3356s0047, Cagra.3356s0056, Cagra.3373s0054, Cagra.3434s0001, Cagra.3467s0017, Cagra.3501s0002, Cagra.3501s0051, Cagra.3501s0101, Cagra.3501s0117, Cagra.3501s0148, Cagra.3501s0171, Cagra.3517s0053,
Cagra.3527s0013, Cagra.3527s0029, Cagra.3528s0008, Cagra.3678s0008, Cagra.3706s0004, Cagra.3706s0038, Cagra.3823s0023, Cagra.4003s0037, Cagra.4006s0007, Cagra.4031s0010, Cagra.4237s0002, Cagra.4273s0011, Cagra.4395s0018, Cagra.4396s0007, Cagra.4396s0031, Cagra.4396s0057, Cagra.4396s0069, Cagra.4440s0007, Cagra.4456s0004, Cagra.4491s0002, Cagra.4538s0006, Cagra.4553s0010, Cagra.4849s0015, Cagra.4894s0027, Cagra.4909s0004,
Cagra.4923s0003, Cagra.5163s0003, Cagra.5341s0005, Cagra.5494s0005, Cagra.5497s0024, Cagra.5650s0017, Cagra.5954s0007, Cagra.6011s0017, Cagra.6133s0035, Cagra.6571s0004, Cagra.6745s0008, Cagra.6845s0005, Cagra.6845s0043, Cagra.6845s0051, Cagra.6845s0066, Cagra.6943s0031, Cagra.6952s0002, Cagra.8551s0006, Cagra.8942s0003, Cagra.9332s0001
